# Lipopolysaccharide biosynthesis - Pseudomonas xantholysinigenes
KEGG pathway pxn00540
Organism: Pseudomonas xantholysinigenes (Prokaryotes > Bacteria > other Gammaproteobacteria > Pseudomonas)
The steps and any description are KEGG's general ones. This genome's genes are matched to them by orthology.
Class: Metabolism > Glycan biosynthesis and metabolism

Lipopolysaccharide (LPS) is the major component of the outer membrane of Gram-negative bacteria consisting of three domains: a hydrophobic anchor called lipid A, a non-repeating core oligosaccharide (OS) and a repetitive glycan polymer called O-antigen or O-polysaccharide (O-PS). The enzymes for the biosynthesis of lipid A are well conserved among Gram-negative bacterial species. The core OS connecting lipid A with O-antigen is divided into inner and outer parts. Five core types, K-12 and R1-R4, are identified in Escherichia coli, with the common inner part composed of Kdo (ketodeoxyoctulosonic acid) and Hep (heptose) residues and the outer part made of various sugar residues. O-antigen is the most variable part used for serotyping of pathogenic Escherichia coli, where about 170 types are known. All three domains are involved in toxicity, pathogenicity, antimicrobial resistance and other activities.

## KDO2-lipid A biosynthesis, Raetz pathway, LpxL-LpxM type (module M00060, partly present)
Step 1: UDP-N-acetyl-alpha-D-glucosamine => UDP-3-O-(3-hydroxytetradecanoyl)-N-acetylglucosamine. (3R)-3-Hydroxytetradecanoyl-[acyl-carrier protein] + UDP-N-acetyl-alpha-D-glucosamine <=> Acyl-carrier protein + UDP-3-O-(3-hydroxytetradecanoyl)-N-acetylglucosamine (R04567, EC 2.3.1.129). Catalysed by UDP-N-acetylglucosamine acyltransferase: lpxA (HU772_018930).
Step 2: UDP-3-O-(3-hydroxytetradecanoyl)-N-acetylglucosamine => UDP-3-O-(3-hydroxytetradecanoyl)-D-glucosamine. UDP-3-O-(3-hydroxytetradecanoyl)-N-acetylglucosamine + H2O <=> UDP-3-O-(3-hydroxytetradecanoyl)-D-glucosamine + Acetate (R04587, EC 3.5.1.108). Catalysed by UDP-3-O-[3-hydroxymyristoyl] N-acetylglucosamine deacetylase: lpxC (HU772_004705).
Step 3: UDP-3-O-(3-hydroxytetradecanoyl)-D-glucosamine => UDP-2,3-bis(3-hydroxytetradecanoyl)glucosamine. UDP-3-O-(3-hydroxytetradecanoyl)-D-glucosamine + (3R)-3-Hydroxytetradecanoyl-[acyl-carrier protein] <=> UDP-2,3-bis(3-hydroxytetradecanoyl)glucosamine + Acyl-carrier protein (R04550, EC 2.3.1.191). Catalysed by UDP-3-O-[3-hydroxymyristoyl] glucosamine N-acyltransferase: lpxD (HU772_018940).
Step 4: UDP-2,3-bis(3-hydroxytetradecanoyl)glucosamine => Lipid X. UDP-2,3-bis(3-hydroxytetradecanoyl)glucosamine + H2O <=> UMP + Lipid X (R04549, EC 3.6.1.54). Catalysed by UDP-2,3-diacylglucosamine hydrolase: HU772_014205.
Step 5: UDP-2,3-bis(3-hydroxytetradecanoyl)glucosamine + Lipid X => Lipid A disaccharide. UDP-2,3-bis(3-hydroxytetradecanoyl)glucosamine + Lipid X <=> UDP + Lipid A disaccharide (R04606, EC 2.4.1.182). Catalysed by lipid-A-disaccharide synthase: lpxB (HU772_018925).
Step 6: Lipid A disaccharide => 2,3,2'3'-Tetrakis(3-hydroxytetradecanoyl)-D-glucosaminyl-1,6-beta-D-glucosamine 1,4'-bisphosphate. ATP + Lipid A disaccharide <=> ADP + 2,3,2'3'-Tetrakis(3-hydroxytetradecanoyl)-D-glucosaminyl-1,6-beta-D-glucosamine 1,4'-bisphosphate (R04657, EC 2.7.1.130). Catalysed by tetraacyldisaccharide 4'-kinase: lpxK (HU772_007460).
Step 7: 2,3,2'3'-Tetrakis(3-hydroxytetradecanoyl)-D-glucosaminyl-1,6-beta-D-glucosamine 1,4'-bisphosphate => 3-Deoxy-D-manno-octulosonyl-lipid IV(A). 2,3,2'3'-Tetrakis(3-hydroxytetradecanoyl)-D-glucosaminyl-1,6-beta-D-glucosamine 1,4'-bisphosphate + CMP-3-deoxy-D-manno-octulosonate <=> 3-Deoxy-D-manno-octulosonyl-lipid IV(A) + CMP (R04658, EC 2.4.99.12). Catalysed by 3-deoxy-D-manno-octulosonic-acid transferase: waaA (HU772_022470).
Step 8: 3-Deoxy-D-manno-octulosonyl-lipid IV(A) => KDO2-lipid IVA. 3-Deoxy-D-manno-octulosonyl-lipid IV(A) + CMP-3-deoxy-D-manno-octulosonate <=> KDO2-lipid IVA + CMP (R05074, EC 2.4.99.13). Catalysed by 3-deoxy-D-manno-octulosonic-acid transferase: waaA.
Step 9: KDO2-lipid IVA => Lauroyl-KDO2-lipid IV(A). Dodecanoyl-[acyl-carrier protein] + KDO2-lipid IVA <=> Lauroyl-KDO2-lipid IV(A) + Acyl-carrier protein (R05146, EC 2.3.1.241). Catalysed by Kdo2-lipid IVA lauroyltransferase/acyltransferase: HU772_006620, HU772_000090.
Step 10: Lauroyl-KDO2-lipid IV(A) => KDO2-lipid A. Reaction R05075. No gene is listed for this step.

## Further reactions
- 1-Dephospho-KDO2-lipid A => 1-PEtN-KDO2-lipid A. Phosphatidylethanolamine + 1-Dephospho-KDO2-lipid A <=> Diacylglycerol + 1-PEtN-KDO2-lipid A (R12202, EC 2.7.8.43). Catalysed by lipid A ethanolaminephosphotransferase: HU772_013700, HU772_018115.
- Lipid IVB => Deacyl-lipid IVB. Lipid IVB + H2O <=> Deacyl-lipid IVB + (R)-3-Hydroxymyristic acid (R12198, EC 3.1.1.-). Catalysed by lipid A 3-O-deacylase: HU772_013285.
- 2,3,2'3'-Tetrakis(3-hydroxytetradecanoyl)-D-glucosaminyl-1,6-beta-D-glucosamine 1,4'-bisphosphate => Deacyl-lipid IVA. 2,3,2'3'-Tetrakis(3-hydroxytetradecanoyl)-D-glucosaminyl-1,6-beta-D-glucosamine 1,4'-bisphosphate + H2O <=> Deacyl-lipid IVA + (R)-3-Hydroxymyristic acid (R12199, EC 3.1.1.-). Catalysed by lipid A 3-O-deacylase: HU772_013285.
- KDO2-lipid A => KDO2-lipid A 1-(2-aminoethyl diphosphate). Phosphatidylethanolamine + KDO2-lipid A <=> Diacylglycerol + KDO2-lipid A 1-(2-aminoethyl diphosphate) (R11555, EC 2.7.8.43). Catalysed by lipid A ethanolaminephosphotransferase: HU772_013700, HU772_018115.
- KDO2-lipid A 1-(2-aminoethyl diphosphate) => KDO2-lipid A 1,4'-bis(2-aminoethyl diphosphate). Phosphatidylethanolamine + KDO2-lipid A 1-(2-aminoethyl diphosphate) <=> Diacylglycerol + KDO2-lipid A 1,4'-bis(2-aminoethyl diphosphate) (R11557, EC 2.7.8.43). Catalysed by lipid A ethanolaminephosphotransferase: HU772_013700, HU772_018115.
- KDO2-lipid A => (S)-2-Hydroxymyristate-modified lipid A. KDO2-lipid A + 2-Oxoglutarate + Oxygen <=> (S)-2-Hydroxymyristate-modified lipid A + Succinate + CO2 (R12210, EC 1.14.11.-). Catalysed by beta-hydroxylase: lpxO (HU772_014990), HU772_017990.
- D-Arabinose 5-phosphate => 3-Deoxy-D-manno-octulosonate 8-phosphate. 3-Deoxy-D-manno-octulosonate 8-phosphate + Orthophosphate <=> Phosphoenolpyruvate + D-Arabinose 5-phosphate + H2O (R03254, EC 2.5.1.55). Catalysed by 2-dehydro-3-deoxyphosphooctonate aldolase (KDO 8-P synthase): kdsA (HU772_018895).
- 3-Deoxy-D-manno-octulosonate 8-phosphate => 3-Deoxy-D-manno-octulosonate. 3-Deoxy-D-manno-octulosonate 8-phosphate + H2O <=> 3-Deoxy-D-manno-octulosonate + Orthophosphate (R03350, EC 3.1.3.45). Catalysed by 3-deoxy-D-manno-octulosonate 8-phosphate phosphatase (KDO 8-P phosphatase): HU772_020025.
- 3-Deoxy-D-manno-octulosonate => CMP-3-deoxy-D-manno-octulosonate. CTP + 3-Deoxy-D-manno-octulosonate <=> Diphosphate + CMP-3-deoxy-D-manno-octulosonate (R03351, EC 2.7.7.38). Catalysed by 3-deoxy-manno-octulosonate cytidylyltransferase (CMP-KDO synthetase): kdsB (HU772_007470).
- Sedoheptulose 7-phosphate <=> D-glycero-beta-D-manno-Heptose 7-phosphate (R05645, EC 5.3.1.28). Catalysed by D-sedoheptulose 7-phosphate isomerase: HU772_004605.
- D-glycero-beta-D-manno-Heptose 7-phosphate => D-glycero-beta-D-manno-Heptose 1,7-bisphosphate. ATP + D-glycero-beta-D-manno-Heptose 7-phosphate <=> ADP + D-glycero-beta-D-manno-Heptose 1,7-bisphosphate (R05646, EC 2.7.1.167). Catalysed by D-beta-D-heptose 7-phosphate kinase / D-beta-D-heptose 1-phosphate adenosyltransferase: hldE (HU772_022500).
- D-glycero-beta-D-manno-Heptose 1,7-bisphosphate => D-glycero-beta-D-manno-Heptose 1-phosphate. D-glycero-beta-D-manno-Heptose 1,7-bisphosphate + H2O <=> D-glycero-beta-D-manno-Heptose 1-phosphate + Orthophosphate (R05647, EC 3.1.3.82). Catalysed by D-glycero-D-manno-heptose 1,7-bisphosphate phosphatase: gmhB (HU772_000070).
- D-glycero-beta-D-manno-Heptose 1-phosphate => ADP-D-glycero-beta-D-manno-heptose. ATP + D-glycero-beta-D-manno-Heptose 1-phosphate <=> Diphosphate + ADP-D-glycero-beta-D-manno-heptose (R05644, EC 2.7.7.70). Catalysed by D-beta-D-heptose 7-phosphate kinase / D-beta-D-heptose 1-phosphate adenosyltransferase: hldE.
- Sedoheptulose 7-phosphate <=> D-glycero-alpha-D-manno-Heptose 7-phosphate (R09769, EC 5.3.1.28). Catalysed by D-sedoheptulose 7-phosphate isomerase: HU772_004605.
- D-glycero-alpha-D-manno-Heptose 1,7-bisphosphate => D-glycero-alpha-D-manno-Heptose 1-phosphate. D-glycero-alpha-D-manno-Heptose 1,7-bisphosphate + H2O <=> D-glycero-alpha-D-manno-Heptose 1-phosphate + Orthophosphate (R09771, EC 3.1.3.83). Catalysed by D-glycero-D-manno-heptose 1,7-bisphosphate phosphatase: gmhB.
- Octadecanoyl-[acyl-carrier protein] + H. pylori KDO2-lipid IVA <=> Stearoyl-KDO2-lipid IVA + Acyl-carrier protein (R12193, EC 2.3.1.-). Catalysed by Kdo2-lipid IVA lauroyltransferase/acyltransferase: HU772_006620, HU772_000090.
- D-Arabinose 5-phosphate <=> D-Ribulose 5-phosphate (R01530, EC 5.3.1.13). Catalysed by arabinose-5-phosphate isomerase: HU772_020020.
- 3-Deoxy-D-manno-octulosonyl-lipid IV(A) + CMP-3-deoxy-D-manno-octulosonate <=> Di[3-deoxy-D-manno-octulosonyl]-lipid IV(A) + CMP (R06285, EC 2.4.99.13). Catalysed by 3-deoxy-D-manno-octulosonic-acid transferase: waaA.

## Other genes on the map
- waaC (HU772_001835): lipopolysaccharide heptosyltransferase I [K02841; EC 2.4.99.23]
- waaF (HU772_001830): lipopolysaccharide heptosyltransferase II [K02843; EC 2.4.99.24]
- rfaP (HU772_001845): lipopolysaccharide core heptose(I) kinase RfaP [K02848; EC 2.7.1.235]
- HU772_018305: phosphoethanolamine transferase CptA [K19353; EC 2.7.8.-]
- HU772_001840: glycosyltransferase family 4 protein [K02844; EC 2.4.1.-]

## Compounds on the reference map, across all species
UDP-N-acetyl-alpha-D-glucosamine; D-Ribulose 5-phosphate; Acyl-carrier protein; D-Arabinose 5-phosphate; 3-Deoxy-D-manno-octulosonate; Octadecanoyl-[acyl-carrier protein]; CMP-3-deoxy-D-manno-octulosonate; 3-Deoxy-D-manno-octulosonate 8-phosphate; UDP-2,3-bis(3-hydroxytetradecanoyl)glucosamine; UDP-3-O-(3-hydroxytetradecanoyl)-N-acetylglucosamine; Lipid X; 2,3,2'3'-Tetrakis(3-hydroxytetradecanoyl)-D-glucosaminyl-1,6-beta-D-glucosamine 1,4'-bisphosphate; Lipid A disaccharide; Dodecanoyl-[acyl-carrier protein]; Sedoheptulose 7-phosphate; Tetradecanoyl-[acp]; UDP-3-O-(3-hydroxytetradecanoyl)-D-glucosamine; 3-Deoxy-D-manno-octulosonyl-lipid IV(A); KDO2-lipid IVA; KDO2-lipid A; Lauroyl-KDO2-lipid IV(A); ADP-D-glycero-beta-D-manno-heptose; ADP-L-glycero-beta-D-manno-heptose; D-glycero-beta-D-manno-Heptose 7-phosphate; D-glycero-beta-D-manno-Heptose 1-phosphate; D-glycero-beta-D-manno-Heptose 1,7-bisphosphate; 4-O-Phospho-alpha-Kdo-(2->6)-lipid IVA; D-glycero-alpha-D-manno-Heptose 7-phosphate; D-glycero-alpha-D-manno-Heptose 1,7-bisphosphate; D-glycero-alpha-D-manno-Heptose 1-phosphate; GDP-D-glycero-alpha-D-manno-heptose; Lipid IIA; alpha-Kdo-(2->4)-alpha-Kdo-(2->6)-[4-P-L-Ara4N]-lipid A; (9Z)-Hexadec-9-enoyl-KDO2-lipid IV(A); KDO2-lipid A 1-diphosphate; PEtN-KDO2-lipid A; KDO2-lipid A 1-(2-aminoethyl diphosphate); KDO2-lipid A 1,4'-bis(2-aminoethyl diphosphate); Lipid IVB; Deacyl-lipid IVB; Deacyl-lipid IVA; H. pylori KDO2-lipid A; Palmitoleoyl-myristoyl-KDO2-lipid A; 3'-O-Deacylated KDO2-lipid A; C16-KDO2-lipid A; 1-Dephospho-KDO2-lipid A; 1-PEtN-KDO2-lipid A; 1-PEtN-KDO-lipid A; 4'-Dephosphorylated 1-PEtN-KDO-lipid A; H. pylori KDO-lipid A; Stearoyl-KDO2-lipid IVA; Lipid IIB; (S)-2-Hydroxymyristate-modified lipid A; H. pylori KDO2-lipid IVA

## Related pathways
- Pentose phosphate pathway; Amino sugar and nucleotide sugar metabolism
